L-methionine biosynthesis via de novo pathway in Anaerosporobacter mobilis DSM 15930

Class: Amino-acid biosynthesis. Proteins placed by automatic annotation (unreviewed entries).

Sub-pathway: L-homoserine from L-aspartate
Step 1 of 3: aspartate kinase (EC 2.7.2.4). Genes: SAMN02746066_02163 (A0A1M7J6C8)
  L-aspartate + ATP = 4-phospho-L-aspartate + ADP [RHEA:23776]
Step 3 of 3: homoserine dehydrogenase (EC 1.1.1.3). Genes: SAMN02746066_00206 (A0A1M7EV69), SAMN02746066_02161 (A0A1M7J661)
  L-homoserine + NADP(+) = L-aspartate 4-semialdehyde + NADPH + H(+) [RHEA:15761]

Sub-pathway: L-methionine from L-homocysteine (MetE route)
Step 1 of 1: 5-methyltetrahydropteroyltriglutamate--homocysteine S-methyltransferase (EC 2.1.1.14). Genes: metE (SAMN02746066_03291, A0A1M7LLE5)
  5-methyltetrahydropteroyltri-L-glutamate + L-homocysteine = tetrahydropteroyltri-L-glutamate + L-methionine [RHEA:21196]

Sub-pathway: L-methionine from L-homocysteine (MetH route)
Step 1 of 1: methionine synthase (EC 2.1.1.13). Genes: SAMN02746066_03293 (A0A1M7LLM2)
  (6S)-5-methyl-5,6,7,8-tetrahydrofolate + L-homocysteine = (6S)-5,6,7,8-tetrahydrofolate + L-methionine [RHEA:11172]

Sub-pathway: O-acetyl-L-homoserine from L-homoserine
Step 1 of 1: homoserine O-acetyltransferase (EC 2.3.1.31). Genes: metAA (SAMN02746066_02218, A0A1M7JE81)
  L-homoserine + acetyl-CoA = O-acetyl-L-homoserine + CoA [RHEA:13701]
